MapMan bin: RNA biosynthesis > transcriptional regulation > C2C2 transcription factor superfamily > GATA trancription factor families > transcription factor (A/B-GATA)
Species: Musa acuminata
Database: MapMan bin assignment (PLAZA 5.0)
Identifier: 15.5.1.3.1
Parent bin: RNA biosynthesis > transcriptional regulation > C2C2 transcription factor superfamily > GATA trancription factor families

Genes assigned to this bin (42):
Ma01_g04340, Ma01_g08270, Ma01_g19570, Ma02_g04710, Ma02_g14570, Ma02_g17510, Ma02_g18510, Ma02_g20490, Ma03_g00620, Ma03_g32300, Ma03_g32910, Ma04_g02660, Ma04_g10430, Ma04_g19970, Ma04_g20210, Ma04_g27990, Ma04_g31290, Ma04_g35630, Ma04_g36860, Ma04_g37350, Ma05_g13330, Ma05_g13550, Ma05_g15120, Ma05_g22310, Ma05_g23340,
Ma06_g28060, Ma06_g29020, Ma07_g03910, Ma07_g08860, Ma07_g26400, Ma07_g27100, Ma08_g12590, Ma08_g25660, Ma08_g34170, Ma09_g21470, Ma10_g09010, Ma10_g27450, Ma11_g02250, Ma11_g04170, Ma11_g10510, Ma11_g15680, Ma11_g16340
